Organism: Paenibacillus xylanivorans. Proteins placed by automatic annotation (unreviewed entries).

Sub-pathway: S-adenosylmethioninamine from S-adenosyl-L-methionine
Step 1 of 1: adenosylmethionine decarboxylase (EC 4.1.1.50). Genes: speD (AMS66_16130, A0A0M9BNG8), speH (AMS66_23505, A0A0N0UH02)
  S-adenosyl-L-methionine + H(+) = S-adenosyl 3-(methylsulfanyl)propylamine + CO2 [RHEA:15981]

Pathway: S-adenosylmethioninamine biosynthesis (amine and polyamine biosynthesis) in Paenibacillus xylanivorans.
